Organism: Setaria italica
Source: MapMan bin assignment (PLAZA 5.0)

Components (12):
Seita.2G188700, Seita.2G194400, Seita.2G287300, Seita.2G334700, Seita.3G267000, Seita.4G013800, Seita.5G365000, Seita.6G011500, Seita.6G013600, Seita.6G081900, Seita.7G016800, Seita.9G071400

Assembly (4):
Seita.5G026100, Seita.5G026300, Seita.8G138900, Seita.8G244800

MapMan bin: Cellular respiration > tricarboxylic acid cycle > succinate dehydrogenase complex
Identifier: 2.3.6
Parent bin: Cellular respiration > tricarboxylic acid cycle
Child terms with annotated genes: Cellular respiration > tricarboxylic acid cycle > succinate dehydrogenase complex > components (12); Cellular respiration > tricarboxylic acid cycle > succinate dehydrogenase complex > assembly (4)
